Organism: Hordeum vulgare
Source: MapMan bin assignment (PLAZA 5.0)

Cryptochrome-mediated photoperception (18):
Horvu_MOREX_2H01G402700, Horvu_MOREX_2H01G437100, Horvu_MOREX_2H01G475400, Horvu_MOREX_3H01G581000, Horvu_MOREX_4H01G061900, Horvu_MOREX_4H01G371000, Horvu_MOREX_5H01G409400, Horvu_MOREX_5H01G441100, Horvu_MOREX_5H01G453900, Horvu_MOREX_5H01G637300, Horvu_MOREX_6H01G299000, Horvu_MOREX_6H01G346500, Horvu_MOREX_6H01G417500, Horvu_MOREX_7H01G252900, Horvu_MOREX_7H01G322300, Horvu_MOREX_7H01G333700, Horvu_MOREX_7H01G560600, Horvu_MOREX_7H01G656100

Phototropin-mediated photoperception (6):
Horvu_MOREX_1H01G303300, Horvu_MOREX_2H01G396800, Horvu_MOREX_4H01G441700, Horvu_MOREX_4H01G464500, Horvu_MOREX_5H01G269600, Horvu_MOREX_5H01G336300

Zeitlupe-mediated photoperception (4):
Horvu_MOREX_4H01G233700, Horvu_MOREX_7H01G595000, Horvu_MOREX_6H01G148700, Horvu_MOREX_3H01G134500

PLP-mediated photoperception (1):
Horvu_MOREX_3H01G128200

MapMan bin: External stimuli response > light > UV-A/blue light
Identifier: 26.1.2
Parent bin: External stimuli response > light
Child terms with annotated genes: External stimuli response > light > UV-A/blue light > cryptochrome-mediated photoperception (18); External stimuli response > light > UV-A/blue light > phototropin-mediated photoperception (6); External stimuli response > light > UV-A/blue light > zeitlupe-mediated photoperception (4); External stimuli response > light > UV-A/blue light > PLP-mediated photoperception (1)
